Organism: Lotus japonicus
Source: MapMan bin assignment (PLAZA 5.0)

Pre-40S nuclear assembly (29):
Lj1g0000333, Lj1g0005862, Lj1g0007529, Lj1g0009863, Lj1g0019097, Lj1g0025750, Lj2g0021753, Lj2g0025887, Lj3g0011019, Lj3g0012051, Lj3g0020854, Lj3g0027557, Lj4g0001275, Lj4g0015196, Lj4g0017621, Lj4g0021664, Lj5g0002288, Lj5g0006535, Lj5g0007294, Lj5g0024582, Lj6g0000403, Lj6g0006960, Lj6g0009484, Lj6g0020881, Lj6g0023367,
LjContig00141g0017492, LjContig00155g0017542, LjContig00272g0012466, LjContig00564g0008442

Pre-40S nuclear export (5):
Lj1g0010849, Lj2g0012026, Lj5g0012042, Lj6g0015324, Lj1g0018422

MapMan bin: Protein biosynthesis > ribosome biogenesis > small ribosomal subunit (SSU) > SSU processome
Identifier: 17.1.3.2
Parent bin: Protein biosynthesis > ribosome biogenesis > small ribosomal subunit (SSU)
Child terms with annotated genes: Protein biosynthesis > ribosome biogenesis > small ribosomal subunit (SSU) > SSU processome > pre-40S ribosomal subunit nuclear assembly (29); Protein biosynthesis > ribosome biogenesis > small ribosomal subunit (SSU) > SSU processome > pre-40S ribosomal subunit nuclear export (5)
